# Hepatitis B - Ursus americanus (American black bear)
KEGG pathway uar05161
Organism: Ursus americanus (American black bear) (Eukaryotes > Animals > Mammals > Carnivora)
Projected from a reference pathway through KEGG orthologs, so not all of it need apply to this organism.
Class: Human Diseases > Infectious disease: viral

Hepatitis B virus (HBV) is an enveloped virus and contains a partially double-stranded relaxed circular DNA (RC-DNA) genome. After entry into hepatocytes, HBV RC-DNA is transported to the nucleus and converted into a covalently closed circular molecule cccDNA. The cccDNA is the template for transcription of all viral RNAs including the pregenomic RNA (pgRNA), encoding for 7 viral proteins: large, middle, and small envelope proteins (LHBs, MHBs, and SHBs) that form the surface antigen (HBsAg), the core antigen (HBcAg), the e antigen (HBeAg), the HBV polymerase, and the regulatory protein X (HBx). The pgRNA interacts with the viral polymerase protein to initiate the encapsidation into the core particles. Through endoplasmic reticulum, the core particles finish assembling with the envelope proteins and are released. HBV infection leads to a wide spectrum of liver diseases raging from chronic hepatitis, cirrhosis to hepatocellular carcinoma. The mechanism of liver injury is still not clear. However, HBV proteins target host proteins, involved in a variety of functions, thus regulating transcription, cellular signaling cascades, proliferation, differentiation, and apoptosis.

## Interactions and regulation (reference wiring, genes placed by orthology)
- Key: -> activation, -| inhibition, => induced expression, =| repressed expression, --- binding, -+- dissociation, ..> indirect effect, -/- lost interaction, ... state change.
- TGFB1/TGFB2/TGFB3 -> the complex of TGFBR1 + TGFBR2
- TGFBR1 -> SMAD3 (phosphorylation)
- SMAD3 ... SMAD3
- SMAD3 => CDKN1A
- MAPK8/MAPK10/MAPK9 -> SMAD3 (phosphorylation)
- SMAD3 => MYC
- EGR2/EGR3 => FASLG
- EGR2/EGR3 --- EP300/CREBBP
- NFKB1 -| NFKB1/RELA
- NFKB1/RELA => MMP9; BCL2
- NFKB1/RELA -+- NFKBIA
- FASLG -> FAS
- FAS -> FADD
- FADD -> the complex of CASP8 + CASP10
- the complex of CASP8 + CASP10 -> BID; CASP3
- PIK3CA group (PIK3CA, PIK3CB, PIK3CD, PIK3R1, PIK3R3, PIK3R2) -> AKT1/AKT2/AKT3 (phosphorylation, indirect effect)
- AKT1/AKT2/AKT3 -> CHUK/IKBKB/IKBKG (phosphorylation)
- AKT1/AKT2/AKT3 -| BAD (phosphorylation)
- CHUK/IKBKB/IKBKG -> NFKBIA
- LOC123792512 -> CASP3
- TP53 => BAX; FAS; CDKN1A
- CDKN1A -| the complex of CCNE2/CCNE1 + CDK2; the complex of CDK2 + CCNA2/CCNA1
- the complex of CCNE2/CCNE1 + CDK2 -> RB1
- RB1 -+- E2F1/E2F2/E2F3
- BCL2 -| BAX
- APAF1 -> CASP9
- APAF1 --- CYCS/123782054 [CYC]/123798082 [CYC]
- CASP9 -> CASP3
- BIRC5 -| CASP9; CASP3
- ATP6AP1 --- PRKCA/PRKCB/PRKCG
- CCNE2/CCNE1 -+- RB1
- JAK1 group (JAK1, JAK2, JAK3, TYK2) -> STAT1 group (STAT1, STAT2, STAT4, STAT5A, STAT5B, STAT6); STAT3 (phosphorylation)
- MAPK8/MAPK10/MAPK9 -> JUN; SMAD4
- NFATC1 group (NFATC1, NFATC2, NFATC3, NFATC4) => TNF
- Calcium cation -> PTK2B
- PTK2B -> SRC
- SRC -> GRB2
- GRB2 -> SOS1/SOS2
- SOS1/SOS2 -> HRAS/KRAS/NRAS
- HRAS/KRAS/NRAS -> ARAF/BRAF/RAF1; MAP3K1
- ARAF/BRAF/RAF1 -> MAP2K1/MAP2K2 (phosphorylation)
- MAP2K1/MAP2K2 -> MAPK1/MAPK3 (phosphorylation)
- MAPK1/MAPK3 -> CREB1 group (CREB1, CREB3L1, CREB3, CREB3L2, CREB3L3, CREB3L4, ATF2, ATF4, CREB5, ATF6B) (phosphorylation, indirect effect)
- PRKCA/PRKCB/PRKCG -> ARAF/BRAF/RAF1
- NFKBIA -+- NFKB1/RELA
- the complex of CREB1 group + ATF2 => CXCL8; PCNA
- JUN/FOS => MMP9
- TLR2 -> the complex of MYD88 + TIRAP
- the complex of MYD88 + TIRAP -> IRAK4
- IRAK4 -> TIRAP
- NFKB1/RELA => TNF; IL6
- IRAK4 -> TLR4; TRAF6
- TLR4 -> TICAM2
- TICAM2 -> TICAM1
- TICAM1 -> TRAF3
- TRAF3 -> TBK1
- TRAF6 -> TAB1
- TLR3 -> TICAM1
- MAP3K7 -> CHUK/IKBKB/IKBKG; MAP2K1/MAP2K2; MAP2K3/MAP2K6; MAP2K4/MAP2K7 (phosphorylation)
- CHUK/IKBKB/IKBKG phosphorylates NFKBIA
- MAP2K3/MAP2K6 -> MAPK12 group (MAPK12, MAPK11, MAPK13, MAPK14) (phosphorylation)
- MAPK12 group -> MAPK8 group (MAPK8, MAPK10, MAPK9, JUN)
- MAP2K1/MAP2K2 -> MAPK12 group; MAPK8/MAPK10/MAPK9 (phosphorylation)
- MAPK8/MAPK10/MAPK9 -> SRC
- MAPK8/MAPK10/MAPK9 -> MAPK8 group (phosphorylation)
- LOC123781241 group (LOC123781241, LOC123781249, LOC123781251, LOC123781252, LOC123781255, LOC123781256, LOC123781260, LOC123781283, LOC123781329) -> IFNAR1
- IFNAR1 -> the complex of STAT1 + STAT2 (phosphorylation, indirect effect)
- the complex of STAT1 + STAT2 => MYD88
- RIGI -> MAVS
- MAVS -> TRAF3
- IFIH1 -> MAVS
- the complex of TBK1 + IKBKE -> IRF3/IRF7 (phosphorylation)
- IRF3/IRF7 => LOC123781241 group; IFNB1

## Genes
- HSPG2 (123782114): LOW QUALITY PROTEIN: basement membrane-specific heparan sulfate proteoglycan core protein [K06255]
- SLC10A1 (123799036): sodium/bile acid cotransporter [K14341]
- TGFB1 (123781846): transforming growth factor beta-1 proprotein isoform X1 [K13375]
- TGFB2 (123800112): transforming growth factor beta-2 proprotein isoform X1 [K13376]
- TGFB3 (123798962): transforming growth factor beta-3 proprotein [K13377]
- TGFBR1 (123781069): TGF-beta receptor type-1 isoform X1 [K04674; EC 2.7.11.30]
- TGFBR2 (123777686): TGF-beta receptor type-2 [K04388; EC 2.7.11.30]
- SMAD3 (123800821): mothers against decapentaplegic homolog 3 [K23605]
- CDKN1A (123779575): cyclin-dependent kinase inhibitor 1 [K06625]
- MAPK8 (123800287): mitogen-activated protein kinase 8 isoform X1 [K04440; EC 2.7.11.24]
- MAPK10 (123788054): mitogen-activated protein kinase 10 isoform X1 [K04440; EC 2.7.11.24]
- MAPK9 (123790496): mitogen-activated protein kinase 9 isoform X1 [K04440; EC 2.7.11.24]
- MYC (123801908): myc proto-oncogene protein [K04377]
- EGR2 (123783100): E3 SUMO-protein ligase EGR2 isoform X1 [K12496]
- EGR3 (123777370): early growth response protein 3 [K12497]
- EP300 (123780918): histone acetyltransferase p300 isoform X1 [K04498; EC 2.3.1.48]
- CREBBP (123783593): CREB-binding protein isoform X1 [K04498; EC 2.3.1.48]
- FASLG (123803052): tumor necrosis factor ligand superfamily member 6 [K04389]
- DDB1 (123785111): DNA damage-binding protein 1 [K10610]
- DDB2 (123785020): DNA damage-binding protein 2 isoform X1 [K10140]
- MAP3K1 (123790179): mitogen-activated protein kinase kinase kinase 1 [K04416; EC 2.7.11.25]
- 123793974: 14-3-3 protein zeta/delta-like [K16197]
- YWHAB (123797024): 14-3-3 protein beta/alpha [K16197]
- YWHAZ (123797829): 14-3-3 protein zeta/delta [K16197]
- YWHAQ (123778546): 14-3-3 protein theta [K16197]
- MAP2K4 (123792071): dual specificity mitogen-activated protein kinase kinase 4 isoform X1 [K04430; EC 2.7.12.2]
- PIK3CA (123786407): phosphatidylinositol 4,5-bisphosphate 3-kinase catalytic subunit alpha isoform [K00922; EC 2.7.1.153]
- PIK3CB (123788422): phosphatidylinositol 4,5-bisphosphate 3-kinase catalytic subunit beta isoform isoform X1 [K00922; EC 2.7.1.153]
- PIK3CD (123779078): phosphatidylinositol 4,5-bisphosphate 3-kinase catalytic subunit delta isoform isoform X1 [K00922; EC 2.7.1.153]
- PIK3R1 (123800228): phosphatidylinositol 3-kinase regulatory subunit alpha isoform X1 [K02649]
- PIK3R3 (123793748): phosphatidylinositol 3-kinase regulatory subunit gamma isoform X1 [K02649]
- PIK3R2 (123779926): phosphatidylinositol 3-kinase regulatory subunit beta [K02649]
- AKT1 (123793473): RAC-alpha serine/threonine-protein kinase isoform X1 [K04456; EC 2.7.11.1]
- AKT2 (123784096): RAC-beta serine/threonine-protein kinase isoform X1 [K04456; EC 2.7.11.1]
- AKT3 (123791373): RAC-gamma serine/threonine-protein kinase isoform X1 [K04456; EC 2.7.11.1]
- CHUK (123795860): LOW QUALITY PROTEIN: inhibitor of nuclear factor kappa-B kinase subunit alpha [K04467; EC 2.7.11.10]
- IKBKB (123780295): inhibitor of nuclear factor kappa-B kinase subunit beta isoform X1 [K07209; EC 2.7.11.10]
- IKBKG (123791737): NF-kappa-B essential modulator-like [K07210]
- NFKBIA (123793902): NF-kappa-B inhibitor alpha [K04734]
- NFKB1 (123788912): nuclear factor NF-kappa-B p105 subunit isoform X1 [K02580]
- RELA (123778302): transcription factor p65 [K04735]
- MMP9 (123797065): matrix metalloproteinase-9 [K01403; EC 3.4.24.35]
- BCL2 (123787450): apoptosis regulator Bcl-2 isoform X1 [K02161]
- BAD (123778440): bcl2-associated agonist of cell death [K02158]
- FAS (123795545): tumor necrosis factor receptor superfamily member 6 [K04390]
- FADD (123778464): FAS-associated death domain protein [K02373]
- CASP8 (123798200): caspase-8 isoform X1 [K04398; EC 3.4.22.61]
- CASP10 (123798198): caspase-10 isoform X1 [K04400; EC 3.4.22.63]
- BID (123778036): BH3-interacting domain death agonist isoform X1 [K04726]
- BAX (123776228): apoptosis regulator BAX isoform X1 [K02159]
- APAF1 (123780504): apoptotic protease-activating factor 1 [K02084]
- 123782054: cytochrome c [K08738]
- CYCS (123789159): cytochrome c [K08738]
- 123798082: cytochrome c [K08738]
- CASP9 (123777792): caspase-9 isoform X1 [K04399; EC 3.4.22.62]
- CASP3 (123784520): caspase-3 [K02187; EC 3.4.22.56]
- LOC123792512 (123792512): caspase 12 [K04741; EC 3.4.22.-]
- BIRC5 (123803023): baculoviral IAP repeat-containing protein 5 isoform X1 [K08731]
- TP53 (123792132): cellular tumor antigen p53 [K04451]
- CCNA2 (123793313): cyclin-A2 [K06627]
- CCNA1 (123791767): cyclin-A1 [K06627]
- CDK2 (123787272): cyclin-dependent kinase 2 isoform X1 [K02206; EC 2.7.11.22]
- CCNE2 (123797872): G1/S-specific cyclin-E2 isoform X1 [K06626]
- CCNE1 (123791375): G1/S-specific cyclin-E1 [K06626]
- RB1 (123791847): retinoblastoma-associated protein [K06618]
- E2F1 (123798360): transcription factor E2F1 [K17454]
- E2F2 (123782351): transcription factor E2F2 [K09389]
- E2F3 (123791040): LOW QUALITY PROTEIN: transcription factor E2F3 [K06620]
- ATP6AP1 (123787813): V-type proton ATPase subunit S1 [K03662]
- PRKCA (123803224): protein kinase C alpha type isoform X1 [K02677; EC 2.7.11.13]
- PRKCB (123778823): protein kinase C beta type isoform X1 [K19662; EC 2.7.11.13]
- PRKCG (123786995): protein kinase C gamma type [K19663; EC 2.7.11.13]
- NFATC1 (123787495): nuclear factor of activated T-cells, cytoplasmic 1 isoform X1 [K04446]
- NFATC2 (123799385): nuclear factor of activated T-cells, cytoplasmic 2 isoform X1 [K17332]
- NFATC3 (123803502): nuclear factor of activated T-cells, cytoplasmic 3 isoform X1 [K17333]
- NFATC4 (123795735): nuclear factor of activated T-cells, cytoplasmic 4 isoform X1 [K17334]
- TNF (123791076): tumor necrosis factor [K03156]
- JAK1 (123795350): tyrosine-protein kinase JAK1 [K11217; EC 2.7.10.2]
- JAK2 (123776417): tyrosine-protein kinase JAK2 isoform X1 [K04447; EC 2.7.10.2]
- JAK3 (123779986): tyrosine-protein kinase JAK3 isoform X1 [K11218; EC 2.7.10.2]
- TYK2 (123777576): non-receptor tyrosine-protein kinase TYK2 isoform X1 [K11219; EC 2.7.10.2]
- STAT3 (123781851): signal transducer and activator of transcription 3 isoform X1 [K04692]
- STAT1 (123798145): signal transducer and activator of transcription 1-alpha/beta isoform X1 [K11220]
- STAT2 (123787247): signal transducer and activator of transcription 2 isoform X1 [K11221]
- STAT4 (123798149): signal transducer and activator of transcription 4 [K11222]
- STAT5A (123781848): signal transducer and activator of transcription 5A [K11223]
- STAT5B (123781849): signal transducer and activator of transcription 5B isoform X1 [K11224]
- STAT6 (123787227): signal transducer and activator of transcription 6 isoform X1 [K11225]
- VDAC3 (123780315): voltage-dependent anion-selective channel protein 3 isoform X1 [K15041]
- PTK2B (123777394): protein-tyrosine kinase 2-beta isoform X1 [K05871; EC 2.7.10.2]
- SRC (123796968): proto-oncogene tyrosine-protein kinase Src [K05704; EC 2.7.10.2]
- GRB2 (123802938): growth factor receptor-bound protein 2 [K04364]
- SOS1 (123799809): son of sevenless homolog 1 isoform X1 [K03099]
- SOS2 (123793291): son of sevenless homolog 2 isoform X1 [K03099]
- HRAS (123775506): GTPase HRas isoform X1 [K02833]
- KRAS (123801699): GTPase KRas isoform X1 [K07827]
- NRAS (123795037): GTPase NRas [K07828]
- JUN (123795376): transcription factor AP-1 [K04448]
- SMAD4 (123787394): mothers against decapentaplegic homolog 4 isoform X1 [K04501]
- ATF2 (123794100): cyclic AMP-dependent transcription factor ATF-2 isoform X1 [K04450]
- CREB1 (123798247): cyclic AMP-responsive element-binding protein 1 isoform X1 [K05870]
- CREB3L1 (123799579): cyclic AMP-responsive element-binding protein 3-like protein 1 [K09048]
- CREB3 (123781164): cyclic AMP-responsive element-binding protein 3 [K09048]
- CREB3L2 (123788905): cyclic AMP-responsive element-binding protein 3-like protein 2 [K09048]
- CREB3L3 (123796787): cyclic AMP-responsive element-binding protein 3-like protein 3 isoform X1 [K09048]
- CREB3L4 (123783374): cyclic AMP-responsive element-binding protein 3-like protein 4 [K09048]
- ATF4 (123780649): cyclic AMP-dependent transcription factor ATF-4 [K04374]
- CREB5 (123789128): cyclic AMP-responsive element-binding protein 5 isoform X1 [K09047]
- ATF6B (123790975): cyclic AMP-dependent transcription factor ATF-6 beta isoform X1 [K09049]
- CXCL8 (123789115): interleukin-8 [K10030]
- PCNA (123799561): proliferating cell nuclear antigen [K04802]
- ARAF (123786515): serine/threonine-protein kinase A-Raf [K08845; EC 2.7.11.1]
- BRAF (123788872): serine/threonine-protein kinase B-raf isoform X1 [K04365; EC 2.7.11.1]
- RAF1 (123802053): RAF proto-oncogene serine/threonine-protein kinase isoform X1 [K04366; EC 2.7.11.1]
- MAP2K1 (123800861): dual specificity mitogen-activated protein kinase kinase 1 isoform X1 [K04368; EC 2.7.12.2]
- MAP2K2 (123796818): dual specificity mitogen-activated protein kinase kinase 2 [K04369; EC 2.7.12.2]
- MAPK1 (123795639): mitogen-activated protein kinase 1 [K04371; EC 2.7.11.24]
- MAPK3 (123784602): mitogen-activated protein kinase 3 [K04371; EC 2.7.11.24]
- FOS (123798968): proto-oncogene c-Fos [K04379]
- ELK1 (123787940): LOW QUALITY PROTEIN: ETS domain-containing protein Elk-1 [K04375]
- TLR2 (123793207): toll-like receptor 2 [K10159]
- MYD88 (123792836): myeloid differentiation primary response protein MyD88 [K04729]
- TIRAP (123792727): toll-interleukin 1 receptor (TIR) domain-containing adaptor protein [K05403]
- TLR4 (123788027): toll-like receptor 4 [K10160]
- IRAK4 (123794834): interleukin-1 receptor-associated kinase 4 isoform X1 [K04733; EC 2.7.11.1]
- TRAF6 (123799411): TNF receptor-associated factor 6 [K03175; EC 2.3.2.27]
- TAB1 (123780921): TGF-beta-activated kinase 1 and MAP3K7-binding protein 1 isoform X1 [K04403]
- TAB2 (123797428): TGF-beta-activated kinase 1 and MAP3K7-binding protein 2 [K04404]
- MAP3K7 (123798551): mitogen-activated protein kinase kinase kinase 7 isoform X1 [K04427; EC 2.7.11.25]
- IL6 (123788681): interleukin-6 [K05405]
- MAP2K3 (123779716): dual specificity mitogen-activated protein kinase kinase 3 [K04432; EC 2.7.12.2]
- MAP2K6 (123803240): dual specificity mitogen-activated protein kinase kinase 6 isoform X1 [K04433; EC 2.7.12.2]
- MAPK12 (123803776): mitogen-activated protein kinase 12 [K04441; EC 2.7.11.24]
- MAPK11 (123803793): mitogen-activated protein kinase 11 [K04441; EC 2.7.11.24]
- MAPK13 (123776209): mitogen-activated protein kinase 13 [K04441; EC 2.7.11.24]
- MAPK14 (123776212): mitogen-activated protein kinase 14 isoform X1 [K04441; EC 2.7.11.24]
- MAP2K7 (123777544): dual specificity mitogen-activated protein kinase kinase 7 isoform X1 [K04431; EC 2.7.12.2]
- TICAM2 (123790445): TRIF-related adaptor molecule [K05409]
- TLR3 (123784495): toll-like receptor 3 [K05401]
- TICAM1 (123796797): TIR domain-containing adapter molecule 1 [K05842]
- RIGI (123781168): antiviral innate immune response receptor RIG-I isoform X1 [K12646; EC 5.6.2.6]
- IFIH1 (123781312): interferon-induced helicase C domain-containing protein 1 [K12647; EC 5.6.2.6]
- MAVS (123799351): mitochondrial antiviral-signaling protein isoform X1 [K12648]
- TRAF3 (123779266): TNF receptor-associated factor 3 [K03174]
- IKBKE (123785662): inhibitor of nuclear factor kappa-B kinase subunit epsilon isoform X1 [K07211; EC 2.7.11.10]
- TBK1 (123787173): serine/threonine-protein kinase TBK1 isoform X1 [K05410; EC 2.7.11.10]
- DDX3X (123796561): ATP-dependent RNA helicase DDX3X isoform X1 [K11594; EC 5.6.2.7]
- 123789892: ATP-dependent RNA helicase DDX3X-like isoform X1 [K11594; EC 5.6.2.7]
- IRF3 (123776252): interferon regulatory factor 3 isoform X1 [K05411]
- IRF7 (123775465): interferon regulatory factor 7 [K09447]
- LOC123781241 (123781241): interferon alpha [K05414]
- LOC123781249 (123781249): interferon alpha [K05414]
- LOC123781251 (123781251): interferon alpha [K05414]
- LOC123781252 (123781252): interferon alpha [K05414]
- LOC123781255 (123781255): interferon alpha [K05414]
- LOC123781256 (123781256): interferon alpha [K05414]
- LOC123781260 (123781260): interferon alpha [K05414]
- LOC123781283 (123781283): interferon alpha [K05414]
- LOC123781329 (123781329): interferon alpha [K05414]
- IFNB1 (123781031): interferon beta [K05415]
- IFNAR1 (123784206): interferon alpha/beta receptor 1 isoform X1 [K05130]

## Compounds on the reference map, across all species
Calcium cation

## Related pathways
- MAPK signaling pathway; NF-kappa B signaling pathway; Cell cycle; p53 signaling pathway; PI3K-Akt signaling pathway; Apoptosis; Toll-like receptor signaling pathway; RIG-I-like receptor signaling pathway; JAK-STAT signaling pathway
